Thiamine biosynthesis in Candidatus Endomicrobium trichonymphae Rs-D17

Genome GCF_000146025.2 (Other_Bacteria); 7 of 11 orthologous groups present.

- ThiC, 4-amino-2-methyl-5-hydroxymethylpyrimidine (HMP) synthase ThiC (COG0422; EC 4.1.99.17): H0I88_RS05445 (WP_015423724.1, 421 aa)
- ThiS, Sulfur carrier protein ThiS (COG2104): H0I88_RS02685 (WP_015423382.1, 67 aa)
- ThiE, Thiamine monophosphate synthase (COG0352; EC 2.5.1.3): H0I88_RS02690 (WP_015423383.1, 211 aa)
- ThiG, Thiazole synthase ThiGH, ThiG subunit (COG2022; EC 2.8.1.10): H0I88_RS02700 (WP_015423385.1, 256 aa)
- ThiH, 2-iminoacetate synthase ThiH (COG1060; EC 4.1.99.19): H0I88_RS02695 (WP_015423384.1, 368 aa)
- ThiL, Thiamine monophosphate kinase (COG0611; EC 2.7.4.16): H0I88_RS03610 (WP_015423509.1, 331 aa)
- ThiM, Hydroxyethylthiazole kinase (COG2145; EC 2.7.1.50): H0I88_RS04280 (WP_125267004.1, 50 aa), H0I88_RS04290 (WP_095558869.1, 78 aa)
Not found in this genome: ThiD (COG0351), ThiI (COG0301), ThiN (COG1564), ThiR (COG1992)
